Plant reproduction > flowering > photoperiod pathway
Spirodela polyrhiza, MapMan bin assignment (MapMan store resource 545)

Identifier: 28.1.1
Parent bin: Plant reproduction > flowering
Child terms with annotated genes: Plant reproduction > flowering > photoperiod pathway > floral promoter (CONSTANS) (6); Plant reproduction > flowering > photoperiod pathway > transcriptional co-activator (FBH) (2)

Plant reproduction > flowering > photoperiod pathway > floral promoter (CONSTANS) (6):
spipo10g0011300, spipo12g0012900, spipo12g0052800, spipo28g0017700, spipo29g0015300, spipo5g0007300

Plant reproduction > flowering > photoperiod pathway > transcriptional co-activator (FBH) (2):
spipo12g0035300, spipo28g0004200
